# RNA degradation - Halomicrobium mukohataei
KEGG pathway hmu03018
Organism: Halomicrobium mukohataei (Prokaryotes > Archaea > Methanobacteriota > Halomicrobium)
Derived from the reference map by orthology, which does not show that the pathway is active here.
Class: Genetic Information Processing > Folding, sorting and degradation

Genes:
  Hmuk_2598: enolase [K01689; EC 4.2.1.11]
  Hmuk_0272: ribonuclease II [K12573; EC 3.1.13.1]
  Hmuk_2607: beta-lactamase domain protein [K12574; EC 3.1.-.-]
  Hmuk_2846: chaperone protein DnaK [K04043]
  Hmuk_3239: Heat shock protein 70 [K04043]
  Hmuk_1795: Polyphosphate kinase [K00937; EC 2.7.4.1]
